# Proteasome - Sinomonas cyclohexanicum
KEGG pathway ccyc03050
Organism: Sinomonas cyclohexanicum (Prokaryotes > Bacteria > Actinomycetota > Sinomonas)
Projected from a reference pathway through KEGG orthologs, so not all of it need apply to this organism.
Class: Genetic Information Processing > Folding, sorting and degradation

Genes
  prcA (SCMU_20720): proteasome subunit alpha [K03432; EC 3.4.25.1]
  prcB (SCMU_20710): proteasome subunit beta [K03433; EC 3.4.25.1]
  arc (SCMU_20680): proteasome-associated ATPase [K13527]
